Pathway: Arginine and proline metabolism - Flavobacterium nakdongense
KEGG pathway fnd00330
Organism: Flavobacterium nakdongense (Prokaryotes > Bacteria > Bacteroidota > Flavobacterium)
Projected from a reference pathway through KEGG orthologs, so not all of it need apply to this organism.
Only part of this genome's gene assignments is listed here.
Class: Metabolism > Amino acid metabolism

Reactions:
Agmatine => Putrescine. Agmatine + H2O <=> Putrescine + Urea (R01157, EC 3.5.3.11). Catalysed by agmatinase: RF683_08040.
L-Ornithine <=> L-Glutamate 5-semialdehyde. L-Ornithine + 2-Oxoglutarate <=> L-Glutamate 5-semialdehyde + L-Glutamate (R00667, EC 2.6.1.13). Catalysed by ornithine--oxo-acid transaminase: rocD (RF683_07865).
L-Glutamate 5-semialdehyde => L-Glutamate. L-Glutamate 5-semialdehyde + NADP+ + H2O <=> L-Glutamate + NADPH + H+ (R13148, EC 1.2.1.88). Catalysed by 1-pyrroline-5-carboxylate dehydrogenase: pruA (RF683_01705).
Putrescine => N-Acetylputrescine. Acetyl-CoA + Putrescine <=> CoA + N-Acetylputrescine (R01154, EC 2.3.1.57). Catalysed by diamine N-acetyltransferase: RF683_07580.
L-Glutamate 5-semialdehyde => L-Glutamate. L-Glutamate 5-semialdehyde + NAD+ + H2O <=> L-Glutamate + NADH + H+ (R00245, EC 1.2.1.88). Catalysed by 1-pyrroline-5-carboxylate dehydrogenase: pruA.
(S)-1-Pyrroline-5-carboxylate => L-Glutamate. (S)-1-Pyrroline-5-carboxylate + NAD+ + 2 H2O <=> L-Glutamate + NADH + H+ (R00707, EC 1.2.1.88). Catalysed by 1-pyrroline-5-carboxylate dehydrogenase: pruA.
L-4-Hydroxyglutamate semialdehyde => L-erythro-4-Hydroxyglutamate. L-erythro-4-Hydroxyglutamate + NADH + H+ <=> L-4-Hydroxyglutamate semialdehyde + NAD+ + H2O (R05051, EC 1.2.1.88). Catalysed by 1-pyrroline-5-carboxylate dehydrogenase: pruA.
L-1-Pyrroline-3-hydroxy-5-carboxylate => L-erythro-4-Hydroxyglutamate. L-1-Pyrroline-3-hydroxy-5-carboxylate + NAD+ + 2 H2O <=> L-erythro-4-Hydroxyglutamate + NADH + H+ (R04444, EC 1.2.1.88). Catalysed by 1-pyrroline-5-carboxylate dehydrogenase: pruA.
L-1-Pyrroline-3-hydroxy-5-carboxylate => L-erythro-4-Hydroxyglutamate. L-1-Pyrroline-3-hydroxy-5-carboxylate + NADP+ + 2 H2O <=> L-erythro-4-Hydroxyglutamate + NADPH + H+ (R04445, EC 1.2.1.88). Catalysed by 1-pyrroline-5-carboxylate dehydrogenase: pruA.
